Organism: Setaria viridis. Proteins placed by automatic annotation (unreviewed entries).

Sub-pathway: (S)-tetrahydrodipicolinate from L-aspartate
Step 1 of 4: aspartate kinase (EC 2.7.2.4). Genes: SEVIR_9G010300v2 (A0A4U6SPW4), SEVIR_5G444800v2 (A0A4U6UQ84), SEVIR_2G115000v2 (A0A4U6VRX3)
  L-aspartate + ATP = 4-phospho-L-aspartate + ADP [RHEA:23776]
Step 1 of 4: aspartate kinase (EC 2.7.2.4); homoserine dehydrogenase (EC 1.1.1.3). Genes: SEVIR_6G127400v2 (A0A4U6U2V8)
  L-aspartate + ATP = 4-phospho-L-aspartate + ADP [RHEA:23776]
  L-homoserine + NAD(+) = L-aspartate 4-semialdehyde + NADH + H(+) [RHEA:15757]
  L-homoserine + NADP(+) = L-aspartate 4-semialdehyde + NADPH + H(+) [RHEA:15761]
Step 1 of 4: aspartate kinase (EC 2.7.2.4); homoserine dehydrogenase (EC 1.1.1.3). Genes: SEVIR_6G127400v2 (A0A4U6U8S0)
  L-aspartate + ATP = 4-phospho-L-aspartate + ADP [RHEA:23776]
  L-homoserine + NADP(+) = L-aspartate 4-semialdehyde + NADPH + H(+) [RHEA:15761]
Step 1 of 4: aspartate kinase (EC 2.7.2.4); homoserine dehydrogenase (EC 1.1.1.3). Genes: SEVIR_2G170400v2 (A0A4U6VRN3)
  L-aspartate + ATP = 4-phospho-L-aspartate + ADP [RHEA:23776]
  L-homoserine + NADP(+) = L-aspartate 4-semialdehyde + NADPH + H(+) [RHEA:15761]
  L-homoserine + NAD(+) = L-aspartate 4-semialdehyde + NADH + H(+) [RHEA:15757]
Step 2 of 4: aspartate-semialdehyde dehydrogenase (EC 1.2.1.11). Genes: SEVIR_9G081100v2 (A0A4U6SRK4)
  L-aspartate 4-semialdehyde + phosphate + NADP(+) = 4-phospho-L-aspartate + NADPH + H(+) [RHEA:24284]
Step 3 of 4: 4-hydroxy-tetrahydrodipicolinate synthase (EC 4.3.3.7). Genes: SEVIR_7G219000v2 (A0A4U6TTB9), SEVIR_4G126700v2 (A0A4U6V1C9), SEVIR_4G158700v2 (A0A4U6V536)
  L-aspartate 4-semialdehyde + pyruvate = (2S,4S)-4-hydroxy-2,3,4,5-tetrahydrodipicolinate + H2O + H(+) [RHEA:34171]

Sub-pathway: DL-2,6-diaminopimelate from LL-2,6-diaminopimelate
Step 1 of 1: diaminopimelate epimerase (EC 5.1.1.7). Genes: SEVIR_3G345100v2 (A0A4U6VGS6)
  (2S,6S)-2,6-diaminopimelate = meso-2,6-diaminopimelate [RHEA:15393]

Pathway: L-lysine biosynthesis via DAP pathway (amino-acid biosynthesis) in Setaria viridis.
